Type III secretion system in Yersinia enterocolitica sub enterocolitica 8081

Genome GCF_000009345.1 (Gammaproteobacteria); 36 of 37 orthologous groups present.

- FlgN, Flagellar biosynthesis/type III secretory pathway chaperone FlgN (COG3418): YE_RS12810 (WP_005168784.1, 146 aa)
- MltE, Lytic murein transglycosylase or regulatory protein (may contain LysM/invasin domain), includes type III secretion system proteins IagB/IpgF/YsaH (COG0741): YE_RS03010 (WP_011815528.1, 639 aa), YE_RS04665 (WP_071530631.1, 463 aa), YE_RS09555 (WP_011816222.1, 220 aa), YE_RS17085 (WP_042593205.1, 152 aa), YE_RS17255 (WP_005157159.1, 358 aa), YE_RS17830 (WP_005173797.1, 158 aa)
- LcrH, Type III secretion system chaperone LcrH/SycD/CesD/SicA/SscA/SscB, contains TPR repeats (COG6021): YE_RS17725 (WP_011817129.1, 169 aa), YE_RS21190 (WP_011117633.1, 168 aa)
- LcrQ, Type III secretion system effector LcrQ/YscM1/YscM2 (COG6030): YE_RS21350 (WP_005176491.1, 115 aa), YE_RS21355 (WP_011117644.1, 468 aa), YE_RS21490 (WP_005176640.1, 112 aa)
- SctA, Type III secretion system needle tip protein LcrV/PcrV/SipD/EscA, SctA family (COG6009): YE_RS21195 (WP_011117634.1, 324 aa)
- SctB, Type III secretion system  needle tip translocon YopD/SipC/EspA, SctB family (COG6010): YE_RS21180 (WP_011117631.1, 306 aa)
- SctD, Type III secretion system inner ring protein YscD/PrgH/EscD/HrpQ, SctD family (COG6011): YE_RS21305 (WP_011117640.1, 418 aa)
- SctE, Type III secretion system needle tip translocon YopB/SipB/EspD/SseC/AopB, SctE family (COG5613): YE_RS21185 (WP_011117632.1, 401 aa)
- SctF, Type III secretion system needle protein YscF/PrgI/MxiH/EscF/SsaG, SctF family (COG6012): YE_RS17800 (WP_011817137.1, 102 aa), YE_RS21315 (WP_011117641.1, 87 aa)
- SctG, Type III secretion system pilotin YscW/InvH/MxiM, SctG/YbaY family (COG3126): YE_RS15645 (WP_005167665.1, 176 aa)
- SctI, Type III secretion system inner rod protein YscI/LcrO/PrgJ/MxiI/HrpB, SctI family (COG6013): YE_RS21330 (WP_011117642.1, 115 aa)
- SctJ, Type III secretion system inner ring protein YscJ/PrgK/MxiJ/HrcJ, SctJ family (COG4669): YE_RS17810 (WP_011817139.1, 247 aa), YE_RS21335 (WP_005176483.1, 244 aa)
- SctK, Type III secretion system protein YscK/OrgA/HrpD, SctK family (COG6014): YE_RS21340 (WP_005176487.1, 209 aa)
- SctL, Flagellar biosynthesis/Type III secretion system stator protein FliH/YscL/OrgB/HrpE, SctL family (COG1317): YE_RS12690 (WP_011816598.1, 240 aa), YE_RS21345 (WP_011117643.1, 223 aa)
- SctN, Flagellar biosynthesis/Type III secretion system ATPase FliI/YscN/InvC/EscN, SctN family (COG1157): YE_RS12695 (WP_026018001.1, 454 aa), YE_RS17765 (WP_005173750.1, 430 aa), YE_RS21240 (WP_002212955.1, 439 aa)
- SctO, Type III secretion system central stalk protein YscO/InvI, SctO family (COG6015): YE_RS21245 (WP_005176819.1, 154 aa)
- SctP, Type III secretion system needle length ruler YscP/SsaP/HrpP, SctP family (COG6016): YE_RS21250 (WP_011117639.1, 453 aa)
- SctQ, Flagellar biosynthesis/Type III secretion system protein FliN/YscQ/SpaO/HrcQ, SctQ family (COG1886): YE_RS12720 (WP_005160399.1, 138 aa), YE_RS17750 (WP_042661672.1, 311 aa), YE_RS21255 (WP_005176825.1, 307 aa)
- SctR, Type III secretion system protein YscR/SpaP/EscR/HrcR, SctR family (COG4790): YE_RS17745 (WP_032903070.1, 223 aa), YE_RS21260 (WP_005176829.1, 217 aa)
- SctS, Type III secretion system protein YscS/SpaQ/EscS/HrcS, SctS family (COG4794): YE_RS17740 (WP_005173738.1, 89 aa), YE_RS21265 (WP_002212945.1, 88 aa)
- SctT, Type III secretion system protein YscT/SpaR/EscT/HrcT, SctT family (COG4791): YE_RS17735 (WP_005173735.1, 266 aa), YE_RS21270 (WP_011100765.1, 261 aa)
- SctU, Type III secretion system protein YscU/SpaS/EscU/HrcU, SctU family (COG4792): YE_RS21275 (WP_005176440.1, 354 aa)
- SctV, Type III secretion system gate protein YscV/InvA/EscV/HrcV, SctV family (COG4789): YE_RS17775 (WP_005173762.1, 690 aa), YE_RS21210 (WP_011117635.1, 704 aa)
- SctW, Type III secretion system gate keeper YopN/LcrE/InvE/HrpJ, SctW family (COG6017): YE_RS17780 (WP_011817133.1, 369 aa), YE_RS21235 (WP_011117638.1, 293 aa)
- SycN, Type III secretion system chaperone SycN (COG6023): YE_RS21225 (WP_005176811.1, 123 aa)
- TyeA, Type III secretion system gate regulator TyeA, interacts with or fused to YopN/HrpJ/SctW (COG6024): YE_RS21230 (WP_002212965.1, 92 aa)
- YopE, Type III secretion system effector, GTPase-activating protein YopE/SptP (COG6025): YE_RS21370 (WP_011117646.1, 219 aa)
- YopH, Type III secretion system effector, protein-tyrosine-phosphatase YopH (COG5599): YE_RS21020 (WP_011817470.1, 396 aa), YE_RS21355 (WP_011117644.1, 468 aa)
- YopM, Type III secretion system effector YopM, contains leucine-rich repeats (COG4886): YE_RS21175 (WP_011117630.1, 367 aa)
- YopP, Type III secretion system effector YopJ/YopP, protein Ser/Thr-acetyltransferase (COG6026): YE_RS21485 (WP_011117648.1, 288 aa)
- YopR, Type III secretion system effector YscH/YopR, T3SS_needle_reg (COG6028): YE_RS21325 (WP_005176477.1, 165 aa)
- YopT, Type III secretion system effector YopT, cysteine protease C58 family (COG6029): YE_RS21140 (WP_011117629.1, 322 aa)
- YscB, Type III secretion system pore protein YscB, YscB/CesT family (COG6020): YE_RS21145 (WP_005176720.1, 130 aa), YE_RS21295 (WP_005176453.1, 137 aa), YE_RS21360 (WP_011117645.1, 143 aa), YE_RS21365 (WP_005176499.1, 130 aa)
- YscE, Type III secretion system needle pore protein YscE/SsaE/EscE (COG6019): YE_RS21310 (WP_005176461.1, 67 aa)
- YscG, Type III secretion system needle cochaperone protein YscG (COG6018): YE_RS21320 (WP_005176469.1, 115 aa)
- YscX, Type III secretion system regulator YscX (COG6022): YE_RS21220 (WP_002212969.1, 122 aa)
Not found in this genome: YlqH (COG2257)
